Pathway: Terpenoid backbone biosynthesis - Blautia wexlerae
KEGG pathway bwx00900
Organism: Blautia wexlerae (Prokaryotes > Bacteria > Clostridia > Blautia)
Derived from the reference map by orthology, which does not show that the pathway is active here.
Class: Metabolism > Metabolism of terpenoids and polyketides

C5 isoprenoid biosynthesis, non-mevalonate pathway (module M00096, partly present):
(1) D-Glyceraldehyde 3-phosphate + Pyruvate <=> 1-Deoxy-D-xylulose 5-phosphate. Pyruvate + D-Glyceraldehyde 3-phosphate <=> 1-Deoxy-D-xylulose 5-phosphate + CO2 (R05636, EC 2.2.1.7). Catalysed by 1-deoxy-D-xylulose-5-phosphate synthase: dxs (NQ550_14250).
(2) 1-Deoxy-D-xylulose 5-phosphate => 2-C-Methyl-D-erythritol 4-phosphate. 2-C-Methyl-D-erythritol 4-phosphate + NADP+ <=> 1-Deoxy-D-xylulose 5-phosphate + NADPH + H+ (R05688, EC 1.1.1.267). Catalysed by 1-deoxy-D-xylulose-5-phosphate reductoisomerase: dxr (NQ550_06275).
(3) 2-C-Methyl-D-erythritol 4-phosphate => 4-(Cytidine 5'-diphospho)-2-C-methyl-D-erythritol. 2-C-Methyl-D-erythritol 4-phosphate + CTP <=> 4-(Cytidine 5'-diphospho)-2-C-methyl-D-erythritol + Diphosphate (R05633, EC 2.7.7.60). Catalysed by 2-C-methyl-D-erythritol 4-phosphate cytidylyltransferase: ispD (NQ550_03570), NQ550_08350.
(4) 4-(Cytidine 5'-diphospho)-2-C-methyl-D-erythritol => 2-Phospho-4-(cytidine 5'-diphospho)-2-C-methyl-D-erythritol. 4-(Cytidine 5'-diphospho)-2-C-methyl-D-erythritol + ATP <=> 2-Phospho-4-(cytidine 5'-diphospho)-2-C-methyl-D-erythritol + ADP (R05634, EC 2.7.1.148). Catalysed by 4-diphosphocytidyl-2-C-methyl-D-erythritol kinase: ispE (NQ550_00655).
(5) 2-Phospho-4-(cytidine 5'-diphospho)-2-C-methyl-D-erythritol => 2-C-Methyl-D-erythritol 2,4-cyclodiphosphate. 2-Phospho-4-(cytidine 5'-diphospho)-2-C-methyl-D-erythritol <=> 2-C-Methyl-D-erythritol 2,4-cyclodiphosphate + CMP (R05637, EC 4.6.1.12). Catalysed by 2-C-methyl-D-erythritol 2,4-cyclodiphosphate synthase: ispF (NQ550_05835).
(6) 2-C-Methyl-D-erythritol 2,4-cyclodiphosphate => 1-Hydroxy-2-methyl-2-butenyl 4-diphosphate. 2-C-Methyl-D-erythritol 2,4-cyclodiphosphate + 2 Reduced ferredoxin <=> 1-Hydroxy-2-methyl-2-butenyl 4-diphosphate + H2O + 2 Oxidized ferredoxin (R08689, EC 1.17.7.1). Catalysed by (E)-4-hydroxy-3-methylbut-2-enyl-diphosphate synthase: ispG (NQ550_04925). Alternatively: 1-Hydroxy-2-methyl-2-butenyl 4-diphosphate + H2O + Oxidized flavodoxin <=> 2-C-Methyl-D-erythritol 2,4-cyclodiphosphate + Reduced flavodoxin (R10859, EC 1.17.7.3). Catalysed by (E)-4-hydroxy-3-methylbut-2-enyl-diphosphate synthase: ispG.
(7) 1-Hydroxy-2-methyl-2-butenyl 4-diphosphate => Isopentenyl diphosphate. 1-Hydroxy-2-methyl-2-butenyl 4-diphosphate + 2 Reduced ferredoxin + 2 H+ <=> Isopentenyl diphosphate + 2 Oxidized ferredoxin + H2O (R05884, EC 1.17.7.4). Catalysed by 4-hydroxy-3-methylbut-2-en-1-yl diphosphate reductase: ispH (NQ550_08270).
(8) Isopentenyl diphosphate <=> Dimethylallyl diphosphate. Reaction R01123. No gene is listed for this step.

C10-C20 isoprenoid biosynthesis, bacteria (module M00364, partly present):
(1) Dimethylallyl diphosphate + Isopentenyl diphosphate => Geranyl diphosphate. Dimethylallyl diphosphate + Isopentenyl diphosphate <=> Diphosphate + Geranyl diphosphate (R01658, EC 2.5.1.1). Catalysed by geranylgeranyl diphosphate synthase, type II: NQ550_14255.
(2) Geranyl diphosphate + Isopentenyl diphosphate => trans,trans-Farnesyl diphosphate. Geranyl diphosphate + Isopentenyl diphosphate <=> Diphosphate + trans,trans-Farnesyl diphosphate (R02003, EC 2.5.1.10). Catalysed by geranylgeranyl diphosphate synthase, type II: NQ550_14255.
(3) trans,trans-Farnesyl diphosphate + Isopentenyl diphosphate => Geranylgeranyl diphosphate. trans,trans-Farnesyl diphosphate + Isopentenyl diphosphate <=> Diphosphate + Geranylgeranyl diphosphate (R02061, EC 2.5.1.29). Catalysed by geranylgeranyl diphosphate synthase, type II: NQ550_14255.

Further reactions:
- 1-Hydroxy-2-methyl-2-butenyl 4-diphosphate => Dimethylallyl diphosphate. Dimethylallyl diphosphate + 2 Oxidized ferredoxin + H2O <=> 1-Hydroxy-2-methyl-2-butenyl 4-diphosphate + 2 Reduced ferredoxin + 2 H+ (R08210, EC 1.17.7.4). Catalysed by 4-hydroxy-3-methylbut-2-en-1-yl diphosphate reductase: ispH.
- trans,trans-Farnesyl diphosphate => di-trans,poly-cis-Undecaprenyl diphosphate. trans,trans-Farnesyl diphosphate + 8 Isopentenyl diphosphate <=> di-trans,poly-cis-Undecaprenyl diphosphate + 8 Diphosphate (R06447, EC 2.5.1.31). Catalysed by undecaprenyl diphosphate synthase: NQ550_06265.
